A KEGG organism pathway
Organism: Propioniciclava soli (Prokaryotes > Bacteria > Actinomycetota > Propioniciclava)
Derived from the reference map by orthology, which does not show that the pathway is active here.
Only part of this genome's gene assignments is listed here.

Reactions:
GTP => Formamidopyrimidine nucleoside triphosphate. GTP + H2O <=> Formamidopyrimidine nucleoside triphosphate (R00428, EC 3.5.4.16). Catalysed by GTP cyclohydrolase IA: folE (PCC79_02330).
Formamidopyrimidine nucleoside triphosphate => 2,5-Diaminopyrimidine nucleoside triphosphate. Formamidopyrimidine nucleoside triphosphate + H2O <=> 2,5-Diaminopyrimidine nucleoside triphosphate + Formate (R05046, EC 3.5.4.16). Catalysed by GTP cyclohydrolase IA: folE.
2,5-Diaminopyrimidine nucleoside triphosphate <=> 2,5-Diamino-6-(5'-triphosphoryl-3',4'-trihydroxy-2'-oxopentyl)-amino-4-oxopyrimidine (R05048, EC 3.5.4.16). Catalysed by GTP cyclohydrolase IA: folE.
2,5-Diamino-6-(5'-triphosphoryl-3',4'-trihydroxy-2'-oxopentyl)-amino-4-oxopyrimidine => 7,8-Dihydroneopterin 3'-triphosphate. 7,8-Dihydroneopterin 3'-triphosphate + H2O <=> 2,5-Diamino-6-(5'-triphosphoryl-3',4'-trihydroxy-2'-oxopentyl)-amino-4-oxopyrimidine (R04639, EC 3.5.4.16). Catalysed by GTP cyclohydrolase IA: folE.
7,8-Dihydroneopterin => 6-(Hydroxymethyl)-7,8-dihydropterin. 7,8-Dihydroneopterin <=> Glycolaldehyde + 6-(Hydroxymethyl)-7,8-dihydropterin (R03504, EC 4.1.2.25). Catalysed by 7,8-dihydroneopterin aldolase/epimerase/oxygenase: folB (PCC79_02340).
6-(Hydroxymethyl)-7,8-dihydropterin => 6-Hydroxymethyl-7,8-dihydropterin diphosphate. ATP + 6-(Hydroxymethyl)-7,8-dihydropterin <=> AMP + 6-Hydroxymethyl-7,8-dihydropterin diphosphate (R03503, EC 2.7.6.3). Catalysed by 2-amino-4-hydroxy-6-hydroxymethyldihydropteridine diphosphokinase: folK (PCC79_02345).
6-(Hydroxymethyl)-7,8-dihydropterin => Dihydropteroate. 6-(Hydroxymethyl)-7,8-dihydropterin + 4-Aminobenzoate <=> Dihydropteroate + H2O (R03066, EC 2.5.1.15). Catalysed by dihydropteroate synthase: folP (PCC79_02335).
6-Hydroxymethyl-7,8-dihydropterin diphosphate => Dihydropteroate. 6-Hydroxymethyl-7,8-dihydropterin diphosphate + 4-Aminobenzoate <=> Diphosphate + Dihydropteroate (R03067, EC 2.5.1.15). Catalysed by dihydropteroate synthase: folP.
GTP => (8S)-3',8-Cyclo-7,8-dihydroguanosine 5'-triphosphate. GTP + S-Adenosyl-L-methionine + Reduced acceptor <=> (8S)-3',8-Cyclo-7,8-dihydroguanosine 5'-triphosphate + 5'-Deoxyadenosine + L-Methionine + Acceptor (R09394, EC 4.1.99.22). Catalysed by GTP 3',8-cyclase: moaA (PCC79_02875).
(8S)-3',8-Cyclo-7,8-dihydroguanosine 5'-triphosphate => Precursor Z. (8S)-3',8-Cyclo-7,8-dihydroguanosine 5'-triphosphate + H2O <=> Precursor Z + Diphosphate (R11372, EC 4.6.1.17). Catalysed by cyclic pyranopterin monophosphate synthase: moaC (PCC79_02905).
7,8-Dihydroneopterin => 7,8-Dihydroxanthopterin. 7,8-Dihydroneopterin + Oxygen <=> 7,8-Dihydroxanthopterin + Formate + Glycolaldehyde (R11037, EC 1.13.11.81). Catalysed by 7,8-dihydroneopterin aldolase/epimerase/oxygenase: folB.
7,8-Dihydroneopterin <=> 7,8-Dihydromonapterin (R11073, EC 5.1.99.8). Catalysed by 7,8-dihydroneopterin aldolase/epimerase/oxygenase: folB.

The pathway described above: Folate biosynthesis - Propioniciclava soli
KEGG pathway psoi00790
Class: Metabolism > Metabolism of cofactors and vitamins
